AGORA2 Filifactor alocis ATCC 35896: Valine, leucine, and isoleucine metabolism
Organism: Filifactor alocis ATCC 35896
7 reactions and 4 genes.

1. acyl-CoA dehydrogenase (Isobutiryl-CoA), EC 1.3.8.1
   2 isobutyryl-CoA(4-) + O2 => 2 2-Methylprop-2-enoyl-CoA + 2 Water  (cytosol)
   Genes: g.26890.CDS.499 or g.26890.CDS.1533

2. 3 hydroxyisobutyrate dehydrogenase, EC 1.1.1.31
   3-hydroxy-2-methylpropanoate + Nicotinamide adenine dinucleotide => 2-methyl-3-oxopropanoate + proton + Nicotinamide adenine dinucleotide - reduced  (cytosol)
   Genes: g.26890.CDS.1242

3. L-leucine:NAD+ oxidoreductase(deaminating), EC 1.4.1.9
   Water + L-leucine + Nicotinamide adenine dinucleotide <=> 4-methyl-2-oxopentanoate + proton + Nicotinamide adenine dinucleotide - reduced + Ammonium  (cytosol)

4. 2-oxoisovalerate dehydrogenase (acylating; 4-methyl-2-oxopentaoate), EC 1.2.1.25
   4-methyl-2-oxopentanoate + Coenzyme A + Nicotinamide adenine dinucleotide <=> Carbon dioxide + Isovaleryl-CoA + Nicotinamide adenine dinucleotide - reduced  (cytosol)

5. 2-Methylacetyl-CoA thiolase, EC 2.3.1.16
   2-methylacetoacetyl-CoA(4-) + Coenzyme A => Acetyl-CoA + Propanoyl-CoA  (cytosol)
   Genes: g.26890.CDS.1007

6. 2-oxoisovalerate dehydrogenase (acylating; 3-methyl-2-oxopentanoate), EC 1.2.1.25
   3-methyl-2-oxopentanoate + Coenzyme A + Nicotinamide adenine dinucleotide => 2-methylbutanoyl-CoA(4-) + Carbon dioxide + Nicotinamide adenine dinucleotide - reduced  (cytosol)

7. (S)-2-methylbutanoyl-CoA:oxygen 2,3-oxidoreductase, EC 1.3.8.1
   2 2-methylbutanoyl-CoA(4-) + O2 => 2 2-methylcrotonoyl-CoA(4-) + 2 Water  (cytosol)
   Genes: g.26890.CDS.499 or g.26890.CDS.1533